# Cellular respiration > oxidative phosphorylation > cytochrome c oxidase complex > core components > component COX6a

Organism: Chlamydomonas reinhardtii
Source: MapMan bin assignment (PLAZA 5.0)

Genes assigned to this bin (1):
- CHLRE_12g537450v5 (uncharacterized protein)

Identifier: 2.4.5.1.6
Parent bin: Cellular respiration > oxidative phosphorylation > cytochrome c oxidase complex > core components
